Pentose and glucuronate interconversions in unclassified Christensenellaceae-Catabacteriaceae (metagenomic species pangenome msp_0751)
Subsystem of Gut microbiome atlas model msp_0751, a genome-scale metabolic model of unclassified Christensenellaceae-Catabacteriaceae (metagenomic species pangenome msp_0751). It holds 14 reactions.
The model file names no subsystems; reactions are grouped by the subsystem or pathway that their identifiers have in BiGG, VMH, KEGG or MetaCyc, so a group may be only a fragment of its pathway.

1. 2,5-dioxopentanoate:NADP+ 5-oxidoreductase (rxn00196), EC 1.2.1.26
   H2O + NADP + 2,5-Dioxopentanoate => NADPH + 2-Oxoglutarate + 2 H+  (cytosol)

2. UDPglucose:NAD+ oxidoreductase (rxn00211), EC 1.1.1.22
   H2O + 2 NAD + UDP-glucose => 2 NADH + 3 H+ + UDPglucuronate  (cytosol)

3. ATP:D-ribulose 5-phosphotransferase (rxn01114), EC 2.7.1.16, 2.7.1.47
   ATP + D-Ribulose => ADP + D-Ribulose5-phosphate  (cytosol)

4. ATP:D-xylulose 5-phosphotransferase (rxn01199), EC 2.7.1.17
   ATP + D-Lyxulose => ADP + D-Xylulose5-phosphate  (cytosol)

5. L-Arabinose ketol-isomerase (rxn01292), EC 5.3.1.4
   L-Arabinose <=> L-Ribulose  (cytosol)

6. ATP:L-ribulose 5-phosphotransferase (rxn01763), EC 2.7.1.16
   ATP + L-Ribulose => ADP + L-ribulose-5-phosphate  (cytosol)

7. ATP:L-rhamnulose 1-phosphotransferase (rxn01390), EC 2.7.1.5
   ATP + L-Lyxulose <=> ADP + L-Xylulose 1-phosphate  (cytosol)

8. L-Xylulose 1-phosphate lactaldehyde-lyase (rxn01308), EC 4.1.2.19
   L-Xylulose 1-phosphate => Glycerone-phosphate + Glycolaldehyde  (cytosol)

9. D-Galacturonate ketol-isomerase (rxn01457), EC 5.3.1.12
   D-Galacturonate <=> D-Tagaturonate  (cytosol)

10. D-Altronate:NAD+ 3-oxidoreductase (rxn01857), EC 1.1.1.58
   NAD + D-Altronate <=> NADH + H+ + D-Tagaturonate  (cytosol)

11. D-Mannonate:NAD+ 5-oxidoreductase (rxn01775), EC 1.1.1.57
   NAD + D-Mannonate <=> NADH + H+ + D-Fructuronate  (cytosol)

12. D-Glucuronate ketol-isomerase (rxn01080), EC 5.3.1.12
   Glucuronate <=> D-Fructuronate  (cytosol)

13. D-mannonate hydro-lyase (rxn03885), EC 4.2.1.8
   D-Mannonate => H2O + 2-keto-3-deoxygluconate  (cytosol)

14. beta-D-Glucuronoside glucuronosohydrolase (rxn06005), EC 3.2.1.31
   H2O + Glucuronide => Alcohol + Glucuronate  (cytosol)